# Secondary metabolism > betaines

Organism: Daucus carota
Source: MapMan bin assignment (PLAZA 5.0)

Secondary metabolism > betaines > glycinebetaine biosynthesis (2):
- DCAR_016507
- DCAR_020143

Identifier: 9.3
Parent bin: Secondary metabolism
Child terms with annotated genes: Secondary metabolism > betaines > glycinebetaine biosynthesis (2)
